Menaquinone biosynthesis in Thermofilum adornatum

Class: Quinol/quinone metabolism. Proteins placed by automatic annotation (unreviewed entries).

Other members. Genes: N186_02220 (S5ZCU8), N186_05275 (S5ZLA5), N186_09455 (S5ZNV1)
